Organism: Helicobacter muridarum. Proteins placed by automatic annotation (unreviewed entries).

Other members. Genes: psd (NCTC12714_01793, A0A377PX39)

Pathway: phosphatidylethanolamine biosynthesis (phospholipid metabolism) in Helicobacter muridarum.
